CTSC: predicted functional interactions
Reactome functional interaction network. Organism: Homo sapiens.

CTSC has a predicted functional interaction (classifier score) with CST7 (0.91).